Pathway: Carbapenem biosynthesis - Caldimonas brevitalea
KEGG pathway pbh00332
Organism: Caldimonas brevitalea (Prokaryotes > Bacteria > Betaproteobacteria > Caldimonas)
The steps and any description are KEGG's general ones. This genome's genes are matched to them by orthology.
Class: Metabolism > Biosynthesis of other secondary metabolites

Carbapenems are broad-spectrum beta-lactam antibiotics, which are often considered as the antibiotics of last resort. A naturally occurring carbapenem, thienamycin, was first discovered in Streptomyces cattleya. This diagram shows how a simple carbapenem, carbapenem-3-carboxylate, is synthesized from malonyl-CoA and pyrroline-5-carboxylate. For structurally complex carbapenems, such as thienamycin, olivanic acid, epi-thienamycin and carbapenems of the OA-6129 group, uncertainty remains about the mechanism and timing for the inversion of the C-5 carbapenam bridgehead, the desaturation of the C-2/C-3 bond and the attachment of the C-2 and C-6 side chains.

Reactions:
* L-Glutamate => L-Glutamyl 5-phosphate. ATP + L-Glutamate <=> ADP + L-Glutamyl 5-phosphate (R00239, EC 2.7.2.11). Catalysed by glutamate 5-kinase: proB (AAW51_4604).
* L-Glutamyl 5-phosphate => L-Glutamate 5-semialdehyde. L-Glutamate 5-semialdehyde + Orthophosphate + NADP+ <=> L-Glutamyl 5-phosphate + NADPH + H+ (R03313, EC 1.2.1.41). Catalysed by glutamate-5-semialdehyde dehydrogenase: proA (AAW51_0340).
